Organism: Aspergillus mulundensis. Proteins placed by automatic annotation (unreviewed entries).

Sub-pathway: 5-aminolevulinate from glycine
Step 1 of 1: 5-aminolevulinate synthase (EC 2.3.1.37). Genes: DSM5745_05638 (A0A3D8RXQ8)
  succinyl-CoA + glycine + H(+) = 5-aminolevulinate + CO2 + CoA [RHEA:12921]

Sub-pathway: coproporphyrinogen-III from 5-aminolevulinate
Step 1 of 4: porphobilinogen synthase (EC 4.2.1.24). Genes: DSM5745_04304 (A0A3D8SDZ7)
  2 5-aminolevulinate = porphobilinogen + 2 H2O + H(+) [RHEA:24064]
Step 2 of 4: hydroxymethylbilane synthase (EC 2.5.1.61). Genes: DSM5745_10056 (A0A3D8QMC1), DSM5745_07859 (A0A3D8RF75)
  4 porphobilinogen + H2O = hydroxymethylbilane + 4 NH4(+) [RHEA:13185]
Step 4 of 4: uroporphyrinogen decarboxylase (EC 4.1.1.37). Genes: DSM5745_10472 (A0A3D8QJE6)
  uroporphyrinogen III + 4 H(+) = coproporphyrinogen III + 4 CO2 [RHEA:19865]
  uroporphyrinogen I + 4 H(+) = coproporphyrinogen I + 4 CO2 [RHEA:31239]

Sub-pathway: protoporphyrin-IX from protoporphyrinogen-IX
Step 1 of 1: protoporphyrinogen oxidase (EC 1.3.3.4). Genes: DSM5745_01077 (A0A3D8T5C0)
  protoporphyrinogen IX + 3 O2 = protoporphyrin IX + 3 H2O2 [RHEA:25576]

Not placed at a step:
Other members. Genes: DSM5745_08911 (A0A3D8R5E9), DSM5745_01369 (A0A3D8T658)

Pathway: protoporphyrin-IX biosynthesis (porphyrin-containing compound metabolism) in Aspergillus mulundensis.
